Tricarboxylic acid cycle in Cellulomonas triticagri

Class: Carbohydrate metabolism. Proteins placed by automatic annotation (unreviewed entries).

Sub-pathway: isocitrate from oxaloacetate
Step 1 of 2: citrate synthase (unknown stereospecificity) (EC 2.3.3.16); citrate (Si)-synthase (EC 2.3.3.1). Genes: EBM89_03140 (A0A3M2JSL0)
  oxaloacetate + acetyl-CoA + H2O = citrate + CoA + H(+) [RHEA:16845]
Step 2 of 2: aconitate hydratase (EC 4.2.1.3). Genes: EBM89_19840 (A0A3M2ISH4)
  citrate = D-threo-isocitrate [RHEA:10336]

Sub-pathway: succinyl-CoA from 2-oxoglutarate (dehydrogenase route)
Step 1 of 1: dihydrolipoyllysine-residue succinyltransferase (EC 2.3.1.61); oxoglutarate dehydrogenase (succinyl-transferring) (EC 1.2.4.2). Genes: EBM89_13215 (A0A3M2JAA9)
  N(6)-[(R)-dihydrolipoyl]-L-lysyl-[protein] + succinyl-CoA = N(6)-[(R)-S(8)-succinyldihydrolipoyl]-L-lysyl-[protein] + CoA [RHEA:15213]
  N(6)-[(R)-lipoyl]-L-lysyl-[protein] + 2-oxoglutarate + H(+) = N(6)-[(R)-S(8)-succinyldihydrolipoyl]-L-lysyl-[protein] + CO2 [RHEA:12188]

Sub-pathway: succinate from succinyl-CoA (ligase route)
Step 1 of 1: succinate--CoA ligase (ADP-forming) (EC 6.2.1.5); succinate--CoA ligase (GDP-forming) (EC 6.2.1.4). Genes: sucC (EBM89_09540, A0A3M2J869), sucD (EBM89_09535, A0A3M2JH61)
  succinate + ATP + CoA = succinyl-CoA + ADP + phosphate [RHEA:17661]
  GTP + succinate + CoA = succinyl-CoA + GDP + phosphate [RHEA:22120]

Sub-pathway: fumarate from succinate (eukaryal route)
Step 1 of 1: succinate dehydrogenase (EC 1.3.5.1). Genes: EBM89_12110 (A0A3M2JA68)
  a quinone + succinate = fumarate + a quinol [RHEA:40523]

Sub-pathway: (S)-malate from fumarate
Step 1 of 1: fumarate hydratase (EC 4.2.1.2). Genes: fumC (EBM89_03305, A0A3M2JKV7)
  (S)-malate = fumarate + H2O [RHEA:12460]
